# Protein modification > phosphorylation > protein dual-specifity phosphatase families > MAP-kinase phosphatase

Organism: Sequoiadendron giganteum
Source: MapMan bin assignment (PLAZA 5.0)

Genes assigned to this bin (6):
SEGI_21106, SEGI_36739, SEGI_04616, SEGI_36335, SEGI_28080, SEGI_25836

Identifier: 18.4.27.1
Parent bin: Protein modification > phosphorylation > protein dual-specifity phosphatase families
